phaeogem Chrysoparadoxa australica: L-phenylalanine degradation IV (mammalian, via side chain)
Organism: Chrysoparadoxa australica
5 reactions and 42 genes.

reaction | equation | compartment | EC | gene rule | PMID
L-Phenylalanine carboxy-lyase | L-phenylalanine + H+ → 2-phenylethylamine + CO2 | cytosol | - | (C_australica_Contig_22198_1_1) or (C_australica_Contig_9483_2_1 and C_australica_Contig_8763_1_1) or (C_australica_Contig_2016_1_1 and C_australica_Contig_471_10_1 and C_australica_Contig_471_9_1) or (C_australica_Contig_11980_2_1) or (C_australica_Contig_3958_1_1) or (C_australica_Contig_522_11_1) | -
phenylethylamine oxidase | 2-phenylethylamine + dioxygen + H2O → phenylacetaldehyde + ammonium + hydrogen peroxide | cytosol | - | (C_australica_Contig_77_14_15) or (C_australica_Contig_1015_11_2) or (C_australica_Contig_90_1_1) or (C_australica_Contig_938_8_2) or (C_australica_Contig_8429_1_1) or (C_australica_Contig_885_1_2) or (C_australica_Contig_1158_3_2 and C_australica_Contig_1843_2_1) or (C_australica_Contig_352_2_2) | -
L-Phenylalanine:2-oxoglutarate aminotransferase | L-phenylalanine + 2-oxoglutarate ⇌ 3-phenyl-2-oxopropanoate + L-glutamate | cytosol | - | (C_australica_Contig_51_8_2) or (C_australica_Contig_234_13_4) or (C_australica_Contig_88_22_2) or (C_australica_Contig_16646_1_1) or (C_australica_Contig_1168_1_1) or (C_australica_Contig_4268_1_1) or (C_australica_Contig_10406_1_1 and C_australica_Contig_992_4_1) or (C_australica_Contig_5652_2_1) or (C_australica_Contig_7_51_1 and C_australica_Contig_470_6_1) or (C_australica_Contig_4326_1_1 and C_australica_Contig_12121_1_1) or (C_australica_Contig_9864_1_1) | -
2-oxo-3-phenylpropanoate dioxygenase | 3-phenyl-2-oxopropanoate + dioxygen → (2-hydroxyphenyl)acetate + CO2 | cytosol | - | (C_australica_Contig_4828_2_1) or (C_australica_Contig_938_6_3) or (C_australica_Contig_1130_1_8) or (C_australica_Contig_8011_1_1) or (C_australica_Contig_478_1_3) or (C_australica_Contig_3391_1_1) | -
Phenylacetate:CoA ligase | phenylacetate + ATP + CoA → phenylacetyl-CoA + AMP + diphosphate | cytosol | - | (C_australica_Contig_8140_1_1) or (C_australica_Contig_2491_2_1 and C_australica_Contig_5440_1_1) or (C_australica_Contig_8140_1_1 and C_australica_Contig_7192_1_1 and C_australica_Contig_2491_2_1 and C_australica_Contig_5440_1_1) | -

Genes: C_australica_Contig_22198_1_1, C_australica_Contig_9483_2_1, C_australica_Contig_8763_1_1, C_australica_Contig_2016_1_1, C_australica_Contig_471_10_1, C_australica_Contig_471_9_1, C_australica_Contig_11980_2_1, C_australica_Contig_3958_1_1, C_australica_Contig_522_11_1, C_australica_Contig_51_8_2, C_australica_Contig_234_13_4, C_australica_Contig_88_22_2, C_australica_Contig_16646_1_1, C_australica_Contig_1168_1_1, C_australica_Contig_4268_1_1, C_australica_Contig_10406_1_1, C_australica_Contig_992_4_1, C_australica_Contig_5652_2_1, C_australica_Contig_7_51_1, C_australica_Contig_470_6_1, C_australica_Contig_4326_1_1, C_australica_Contig_12121_1_1, C_australica_Contig_9864_1_1, C_australica_Contig_4828_2_1, C_australica_Contig_938_6_3, C_australica_Contig_1130_1_8, C_australica_Contig_8011_1_1, C_australica_Contig_478_1_3, C_australica_Contig_3391_1_1, C_australica_Contig_77_14_15, C_australica_Contig_1015_11_2, C_australica_Contig_90_1_1, C_australica_Contig_938_8_2, C_australica_Contig_8429_1_1, C_australica_Contig_885_1_2, C_australica_Contig_1158_3_2, C_australica_Contig_1843_2_1, C_australica_Contig_352_2_2, C_australica_Contig_8140_1_1, C_australica_Contig_2491_2_1, C_australica_Contig_5440_1_1, C_australica_Contig_7192_1_1